Organism: Desulfovibrio subterraneus. Proteins placed by automatic annotation (unreviewed entries).

Member: siroheme decarboxylase (EC 4.1.1.111). Genes: DSM101010T_01830 (A0A7J0BE58), DSM101010T_08380 (A0A7J0BFI7)
  siroheme + 2 H(+) = 12,18-didecarboxysiroheme + 2 CO2 [RHEA:19093]

Pathway: protoheme biosynthesis (porphyrin-containing compound metabolism) in Desulfovibrio subterraneus.
